Sulfur relay system - Psychroserpens ponticola
KEGG pathway ppon04122
Organism: Psychroserpens ponticola (Prokaryotes > Bacteria > Bacteroidota > Psychroserpens)
The steps and any description are KEGG's general ones. This genome's genes are matched to them by orthology.
Class: Genetic Information Processing > Folding, sorting and degradation

Interactions and regulation (reference wiring, genes placed by orthology)
- MUN68_005885 [iscS] activates MUN68_007105 [TST].

Genes
- MUN68_005885: cysteine desulfurase family protein [K04487; EC 2.8.1.7]
- MUN68_007105: sulfurtransferase [K01011; EC 2.8.1.1, 2.8.1.2]
- mnmA (MUN68_003085): tRNA 2-thiouridine(34) synthase MnmA [K00566; EC 2.8.1.13]
